3,8-divinyl-chlorophyllide a biosynthesis III (aerobic, light independent) in Saccharina japonica
Subsystem of sjapgem S.japonica carotenoid curated, a genome-scale metabolic model of Saccharina japonica. It holds 5 reactions and 13 genes.

1. uroporphyrinogen decarboxylase
   uroporphyrinogen-III + 4 H+ -> coproporphyrinogen III + 4 CO2  (cytosol)
   Genes: (SJ03594) or (SJ09367) or (SJ09370)

2. coproporphyrinogen oxidase
   coproporphyrinogen III + oxygen + 2 H+ -> protoporphyrinogen IX + 2 CO2 + 2 H2O  (cytosol)
   Genes: (SJ05457) or (SJ11059) or (SJ15840)

3. protoporphyrinogen oxidase
   protoporphyrinogen IX + 3 oxygen -> 3 hydrogen peroxide + protoporphyrin IX  (cytosol)
   Genes: SJ21798

4. magnesium chelatase
   protoporphyrin IX + ATP + Mg2+ + H2O -> 3 H+ + Mg-protoporphyrin + phosphate + ADP  (cytosol)
   Genes: (SJ16441) or (SJ12232) or (SJ07204) or (SJ19927) or (SJ07205)

5. S-adenosyl-L-methionine:Mg-protoporphyrin IX methyltransferase
   Mg-protoporphyrin + S-adenosyl-L-methionine -> magnesium-protoporphyrin IX 13-monomethyl ester + S-adenosyl-L-homocysteine  (cytosol)
   Genes: SJ15413